Mapkapk3
Organism: Mus musculus (translated from human by orthology)
Identifier: Q3UMW7
Protein name: MAP kinase-activated protein kinase 3

Regulation collected from pathway and interaction resources:
Mapk14 (Mitogen-activated protein kinase 14) activates Mapkapk3 [ACSN, Cui2007, HINT, HPRD, InnateDB, IntAct, KEGG, Lit-BM-17, Macrophage, SIGNOR, SPIKE, SignaLink3, Wang; PMID 11274345, 12738796, 15187187, 18039929, 11157753, 15331440, 25852190, 26496610, 32707033, 33961781, 35271311, 10581204, 8626550, 25241761, 31515488, 23455922, 23602568, 26186194, 17906627, 16189514, 21071413, 23331499, 9922370]
Mapk11 (Mitogen-activated protein kinase 11) activates Mapkapk3 [ACSN, Cui2007, HINT, IntAct, Lit-BM-17, Wang; PMID 11274345, 12738796, 15187187, 18039929, 32707033, 33961781, 35271311, 21988832, 23602568, 26186194]
Mapk13 (Mitogen-activated protein kinase 13) activates Mapkapk3 [ACSN, HPRD, SPIKE, Wang; PMID 11274345, 12738796, 15187187, 18039929, 9207191, 16189514]
Mapk12 (Mitogen-activated protein kinase 12) activates Mapkapk3 [ACSN, Wang; PMID 11274345, 12738796, 15187187, 18039929]
Eef2k (Eukaryotic elongation factor 2 kinase) acts on Mapkapk3 [HPRD, PhosphoPoint, SIGNOR; PMID 12171600]
Hspb2 (Heat shock protein beta-2) acts on Mapkapk3 [PhosphoSite; PMID 8774846]
Signalling regulators without a cited paper, each activates Mapkapk3: Il1a, Mapk1, Tnf [Wang]
Creb5 induces transcription of Mapkapk3 [SIGNOR, TRRUST, DoRothEA confidence D; PMID 21132541]
Gata2 (Endothelial transcription factor GATA-2) induces transcription of Mapkapk3 [ORegAnno, DoRothEA confidence D; PMID 22951020]
Phosphorylation at Ser80 by Hspb2 [KEA; PMID 8774846]